A KEGG organism pathway
Organism: Haloarcula taiwanensis (Prokaryotes > Archaea > Methanobacteriota > Haloarcula)
Derived from the reference map by orthology, which does not show that the pathway is active here.

## Reactions
* Chloroacetic acid => Glycolate. Chloroacetic acid + H2O <=> Glycolate + Hydrochloric acid (R05287, EC 3.8.1.2). Catalysed by 2-haloacid dehalogenase: BVU17_04810.
* 4-Chlorocatechol => 5-Chloro-2-hydroxymuconic semialdehyde. 4-Chlorocatechol + Oxygen <=> 5-Chloro-2-hydroxymuconic semialdehyde (R05406, EC 1.13.11.2). Catalysed by catechol 2,3-dioxygenase: BVU17_08515.

Name of this pathway: Chlorocyclohexane and chlorobenzene degradation - Haloarcula taiwanensis
KEGG pathway hta00361
Class: Metabolism > Xenobiotics biodegradation and metabolism
